Organism: Rattus norvegicus (translated from human by orthology)
Evidence: text mining, prediction, high-throughput screens or automatic expansion of pathway diagrams; not curated as such by hand

Text-mined or predicted regulation:
- Esr1 regulates transcription of [this gene product] [HTRIdb, PAZAR, DoRothEA confidence D; PMID 18414489]
- Transcription factors without a cited paper, each regulates transcription of [this gene product]: A0A8I5ZMQ8, A6IHU9, E2f4, Ets1, Fos, Foxa1, Gata2, Gata3, Hnf4a, Mitf, Tfap2c [PAZAR, DoRothEA confidence D]; Bmal1, Sox10 [ReMap, DoRothEA confidence D]

Target: A6JUR8
Identifier: A6JUR8